Complex: Predicted complex AQP9-RAB6B-SHPK
Organism: Homo sapiens
Complex Portal accession: CPX-16430

Components:
1. AQP9 (Aquaporin-9, UniProt O43315)
2. RAB6B (Ras-related protein Rab-6B, UniProt Q9NRW1)
3. SHPK (Sedoheptulokinase, UniProt Q9UHJ6)

hu.MAP: huMAP3_09267.1
Evidence: machine learning method evidence used in automatic assertion (ECO:0008004)